A KEGG organism pathway
Organism: Saccoglossus kowalevskii (acorn worm) (Eukaryotes > Animals > other Deuterostomes > Hemichordates)
Projected from a reference pathway through KEGG orthologs, so not all of it need apply to this organism.

[Reaction sequence 1]
1. AMP => IMP. AMP + H2O <=> IMP + Ammonia (R00181, EC 3.5.4.6). Catalysed by AMP deaminase: AMPD2 (100366917).
2. IMP => Inosine. IMP + H2O <=> Inosine + Orthophosphate (R01126, EC 3.1.3.5). Catalysed by 5'-nucleotidase: 100372896, 100374518, 102802362, 102803947, 102804620; 5'-nucleotidase: 100371131, 100371283, 100371388, 100371697, 100376987, 100378171, 100378832, 102804062.
3. From the substrate of step 1: AMP => Adenosine. AMP + H2O <=> Adenosine + Orthophosphate (R00183, EC 3.1.3.5). Catalysed by 5'-nucleotidase: 100372896, 100374518, 102802362, 102803947, 102804620; 5'-nucleotidase: 100371131, 100371283, 100371388, 100371697, 100376987, 100378171, 100378832, 102804062.
4. Adenosine => Inosine. Adenosine + H2O <=> Inosine + Ammonia (R01560, EC 3.5.4.4). Catalysed by adenosine deaminase: 100376565, 100377048; adenosine deaminase CECR1: 100370825, 100370977.
5. Inosine <=> Hypoxanthine. Inosine + Orthophosphate <=> Hypoxanthine + alpha-D-Ribose 1-phosphate (R01863, EC 2.4.2.1). Catalysed by purine-nucleoside phosphorylase: 100377563.
6. Hypoxanthine => Xanthine. Hypoxanthine + NAD+ + H2O <=> Xanthine + NADH + H+ (R01768, EC 1.17.1.4). Catalysed by xanthine dehydrogenase/oxidase: 100367784, 100369948, 100370093, 100370241, 100371837, 100374085, 100374238, 100374711, 102807482, 102808189. Alternatively: Hypoxanthine + Oxygen + H2O <=> Xanthine + Hydrogen peroxide (R01769, EC 1.17.3.2). Catalysed by xanthine dehydrogenase/oxidase: 100367784, 100369948, 100370093, 100370241, 100371837, 100374085, 100374238, 100374711, 102807482, 102808189.
7. Xanthine => Urate. Xanthine + NAD+ + H2O <=> Urate + NADH + H+ (R02103, EC 1.17.1.4). Catalysed by xanthine dehydrogenase/oxidase: 100367784, 100369948, 100370093, 100370241, 100371837, 100374085, 100374238, 100374711, 102807482, 102808189. Alternatively: Xanthine + H2O + Oxygen <=> Urate + Hydrogen peroxide (R02107, EC 1.17.3.2). Catalysed by xanthine dehydrogenase/oxidase: 100367784, 100369948, 100370093, 100370241, 100371837, 100374085, 100374238, 100374711, 102807482, 102808189.

[Reaction sequence 2]
1. Xanthine => Urate. Reaction R02103 (100367784, 100369948, 100370093, 100370241, 100371837, 100374085, 100374238, 100374711, 102807482, 102808189), as in step 7 of reaction sequence 1. Alternatively: Reaction R02107 (100367784, 100369948, 100370093, 100370241, 100371837, 100374085, 100374238, 100374711, 102807482, 102808189), as in step 7 of reaction sequence 1.
2. Urate => 5-Hydroxyisourate. Urate + Oxygen + H2O <=> 5-Hydroxyisourate + Hydrogen peroxide (R02106, EC 1.7.3.3). Catalysed by urate oxidase: 100368654.
3. 5-Hydroxyisourate => 5-Hydroxy-2-oxo-4-ureido-2,5-dihydro-1H-imidazole-5-carboxylate. 5-Hydroxyisourate + H2O <=> 5-Hydroxy-2-oxo-4-ureido-2,5-dihydro-1H-imidazole-5-carboxylate (R06601, EC 3.5.2.17). Catalysed by 5-hydroxyisourate hydrolase: 100313757.
4. 5-Hydroxy-2-oxo-4-ureido-2,5-dihydro-1H-imidazole-5-carboxylate => (S)-Allantoin. 5-Hydroxy-2-oxo-4-ureido-2,5-dihydro-1H-imidazole-5-carboxylate <=> (S)-Allantoin + CO2 (R06604, EC 4.1.1.97). Catalysed by 2-oxo-4-hydroxy-4-carboxy-5-ureidoimidazoline decarboxylase: 100371438.
5. (S)-Allantoin <=> Allantoate. (S)-Allantoin + H2O <=> Allantoate (R02425, EC 3.5.2.5). Catalysed by allantoinase: 100377939.
6. Allantoate <=> Urea. Allantoate + H2O <=> (S)-Ureidoglycolate + Urea (R02422, EC 3.5.3.4). Catalysed by allantoicase: 102805084.

[Reaction sequence 3]
1. IMP => N6-(1,2-Dicarboxyethyl)-AMP. GTP + IMP + L-Aspartate <=> GDP + Orthophosphate + N6-(1,2-Dicarboxyethyl)-AMP (R01135, EC 6.3.4.4). Catalysed by adenylosuccinate synthase: 100366624.
2. N6-(1,2-Dicarboxyethyl)-AMP => AMP. N6-(1,2-Dicarboxyethyl)-AMP <=> Fumarate + AMP (R01083, EC 4.3.2.2). Catalysed by adenylosuccinate lyase: 100373704.
3. AMP <=> ADP. ATP + AMP <=> 2 ADP (R00127, EC 2.7.4.3). Catalysed by adenylate kinase: 100368938, 100369935, 100374806; adenylate kinase: 100366893; adenylate/nucleoside-diphosphate kinase: 100377582. Alternatively: Nucleoside triphosphate + AMP <=> NDP + ADP (R00333, EC 2.7.4.10). Catalysed by nucleoside-triphosphate--adenylate kinase: 102802370.
4. ADP <=> ATP. ATP + NDP <=> ADP + Nucleoside triphosphate (R00331, EC 2.7.4.6). Catalysed by nucleoside-diphosphate kinase: 100366867, 102810230; adenylate/nucleoside-diphosphate kinase: 100377582.

[Reaction sequence 4]
1. IMP => Xanthosine 5'-phosphate. IMP + NAD+ + H2O <=> Xanthosine 5'-phosphate + NADH + H+ (R01130, EC 1.1.1.205). Catalysed by IMP dehydrogenase: 100367601.
2. Xanthosine 5'-phosphate => GMP. ATP + Xanthosine 5'-phosphate + Ammonia <=> AMP + Diphosphate + GMP (R01230, EC 6.3.5.2). Catalysed by GMP synthase (glutamine-hydrolysing): GMPS (100372410). Alternatively: ATP + Xanthosine 5'-phosphate + L-Glutamine + H2O <=> AMP + Diphosphate + GMP + L-Glutamate (R01231, EC 6.3.5.2). Catalysed by GMP synthase (glutamine-hydrolysing): GMPS.
3. GMP <=> GDP. ATP + GMP <=> ADP + GDP (R00332, EC 2.7.4.8). Catalysed by guanylate kinase: 100373228.
4. GDP <=> GTP. ATP + GDP <=> ADP + GTP (R00330, EC 2.7.4.6). Catalysed by nucleoside-diphosphate kinase: 100366867, 102810230; adenylate/nucleoside-diphosphate kinase: 100377582.

[Reaction sequence 5]
1. GMP => Guanosine. GMP + H2O <=> Guanosine + Orthophosphate (R01227, EC 3.1.3.5). Catalysed by 5'-nucleotidase: 100372896, 100374518, 102802362, 102803947, 102804620; 5'-nucleotidase: 100371131, 100371283, 100371388, 100371697, 100376987, 100378171, 100378832, 102804062.
2. Guanosine <=> Guanine. Guanosine + Orthophosphate <=> Guanine + alpha-D-Ribose 1-phosphate (R02147, EC 2.4.2.1). Catalysed by purine-nucleoside phosphorylase: 100377563.
3. Guanine => Xanthine. Guanine + H2O <=> Xanthine + Ammonia (R01676, EC 3.5.4.3). Catalysed by guanine deaminase: 100369628, 100371210.
4. Xanthine => Urate. Reaction R02103 (100367784, 100369948, 100370093, 100370241, 100371837, 100374085, 100374238, 100374711, 102807482, 102808189), as in step 7 of reaction sequence 1. Alternatively: Reaction R02107 (100367784, 100369948, 100370093, 100370241, 100371837, 100374085, 100374238, 100374711, 102807482, 102808189), as in step 7 of reaction sequence 1.

[Reaction sequence 6]
1. ADP => dADP. dADP + Thioredoxin disulfide + H2O <=> Thioredoxin + ADP (R02017, EC 1.17.4.1). Catalysed by ribonucleoside-diphosphate reductase subunit M1: RRM1 (100373543); ribonucleoside-diphosphate reductase subunit M2: 100366569, 100368163, 100378792.
2. dADP <=> dATP. ATP + dADP <=> ADP + dATP (R01137, EC 2.7.4.6). Catalysed by nucleoside-diphosphate kinase: 100366867, 102810230; adenylate/nucleoside-diphosphate kinase: 100377582.
3. New starting compound: GDP => dGDP. dGDP + Thioredoxin disulfide + H2O <=> GDP + Thioredoxin (R02019, EC 1.17.4.1). Catalysed by ribonucleoside-diphosphate reductase subunit M1: RRM1; ribonucleoside-diphosphate reductase subunit M2: 100366569, 100368163, 100378792.
4. dGDP <=> dGTP. ATP + dGDP <=> ADP + dGTP (R01857, EC 2.7.4.6). Catalysed by nucleoside-diphosphate kinase: 100366867, 102810230; adenylate/nucleoside-diphosphate kinase: 100377582.
5. New starting compound: CDP => dCDP. dCDP + Thioredoxin disulfide + H2O <=> Thioredoxin + CDP (R02024, EC 1.17.4.1). Catalysed by ribonucleoside-diphosphate reductase subunit M1: RRM1; ribonucleoside-diphosphate reductase subunit M2: 100366569, 100368163, 100378792.
6. dCDP => dCTP. ATP + dCDP <=> ADP + dCTP (R02326, EC 2.7.4.6). Catalysed by nucleoside-diphosphate kinase: 100366867, 102810230; adenylate/nucleoside-diphosphate kinase: 100377582.
7. New starting compound: UDP => dUDP. dUDP + Thioredoxin disulfide + H2O <=> Thioredoxin + UDP (R02018, EC 1.17.4.1). Catalysed by ribonucleoside-diphosphate reductase subunit M1: RRM1; ribonucleoside-diphosphate reductase subunit M2: 100366569, 100368163, 100378792.
8. dUDP => dUTP. ATP + dUDP <=> ADP + dUTP (R02331, EC 2.7.4.6). Catalysed by nucleoside-diphosphate kinase: 100366867, 102810230; adenylate/nucleoside-diphosphate kinase: 100377582.

[Further reactions]
- 5-Phospho-alpha-D-ribose 1-diphosphate + L-Glutamine => 5-Phosphoribosylamine. 5-Phosphoribosylamine + Diphosphate + L-Glutamate <=> L-Glutamine + 5-Phospho-alpha-D-ribose 1-diphosphate + H2O (R01072, EC 2.4.2.14). Catalysed by amidophosphoribosyltransferase: 100368571.
- 5-Phosphoribosylamine => 5'-Phosphoribosylglycinamide. ATP + 5-Phosphoribosylamine + Glycine <=> ADP + Orthophosphate + 5'-Phosphoribosylglycinamide (R04144, EC 6.3.4.13). Catalysed by phosphoribosylamine--glycine ligase / phosphoribosylglycinamide formyltransferase / phosphoribosylformylglycinamidine cyclo-ligase: 100370502.
- 5'-Phosphoribosylglycinamide => 5'-Phosphoribosyl-N-formylglycinamide. 10-Formyltetrahydrofolate + 5'-Phosphoribosylglycinamide <=> Tetrahydrofolate + 5'-Phosphoribosyl-N-formylglycinamide (R04325, EC 2.1.2.2). Catalysed by phosphoribosylamine--glycine ligase / phosphoribosylglycinamide formyltransferase / phosphoribosylformylglycinamidine cyclo-ligase: 100370502.
- 2-(Formamido)-N1-(5'-phosphoribosyl)acetamidine => Aminoimidazole ribotide. ATP + 2-(Formamido)-N1-(5'-phosphoribosyl)acetamidine <=> ADP + Orthophosphate + Aminoimidazole ribotide (R04208, EC 6.3.3.1). Catalysed by phosphoribosylamine--glycine ligase / phosphoribosylglycinamide formyltransferase / phosphoribosylformylglycinamidine cyclo-ligase: 100370502.
- 1-(5'-Phosphoribosyl)-5-amino-4-(N-succinocarboxamide)-imidazole <=> 1-(5'-Phosphoribosyl)-5-amino-4-imidazolecarboxamide. 1-(5'-Phosphoribosyl)-5-amino-4-(N-succinocarboxamide)-imidazole <=> Fumarate + 1-(5'-Phosphoribosyl)-5-amino-4-imidazolecarboxamide (R04559, EC 4.3.2.2). Catalysed by adenylosuccinate lyase: 100373704.
- D-Ribose 5-phosphate => 5-Phospho-alpha-D-ribose 1-diphosphate. ATP + D-Ribose 5-phosphate <=> AMP + 5-Phospho-alpha-D-ribose 1-diphosphate (R01049, EC 2.7.6.1). Catalysed by ribose-phosphate pyrophosphokinase: 100371548, 100371865.
- Hypoxanthine => IMP. IMP + Diphosphate <=> Hypoxanthine + 5-Phospho-alpha-D-ribose 1-diphosphate (R01132, EC 2.4.2.8). Catalysed by hypoxanthine phosphoribosyltransferase: 102800729.
- Adenine <=> Deoxyadenosine. Deoxyadenosine + Orthophosphate <=> Adenine + 2-Deoxy-D-ribose 1-phosphate (R02557, EC 2.4.2.1). Catalysed by purine-nucleoside phosphorylase: 100377563.
- dAMP <=> dADP. ATP + dAMP <=> ADP + dADP (R01547, EC 2.7.4.3). Catalysed by adenylate kinase: 100368938, 100369935, 100374806; adenylate kinase: 100366893; adenylate/nucleoside-diphosphate kinase: 100377582.
- dAMP <=> Deoxyadenosine. dAMP + H2O <=> Deoxyadenosine + Orthophosphate (R02088, EC 3.1.3.5, 3.1.3.89). Catalysed by 5'-nucleotidase: 100372896, 100374518, 102802362, 102803947, 102804620; 5'-deoxynucleotidase: 100376977; 5'-nucleotidase: 100371131, 100371283, 100371388, 100371697, 100376987, 100378171, 100378832, 102804062.
- Deoxyadenosine => Deoxyinosine. Deoxyadenosine + H2O <=> Deoxyinosine + Ammonia (R02556, EC 3.5.4.4). Catalysed by adenosine deaminase: 100376565, 100377048; adenosine deaminase CECR1: 100370825, 100370977.
- Deoxyinosine <=> Hypoxanthine. Deoxyinosine + Orthophosphate <=> Hypoxanthine + 2-Deoxy-D-ribose 1-phosphate (R02748, EC 2.4.2.1). Catalysed by purine-nucleoside phosphorylase: 100377563.
- Adenine => 8-Hydroxyadenine. Adenine + NAD+ + H2O <=> 8-Hydroxyadenine + NADH + H+ (R12987, EC 1.17.1.4). Catalysed by xanthine dehydrogenase/oxidase: 100367784, 100369948, 100370093, 100370241, 100371837, 100374085, 100374238, 100374711, 102807482, 102808189.
- 8-Hydroxyadenine => 2,8-Dihydroxyadenine. 8-Hydroxyadenine + NAD+ + H2O <=> 2,8-Dihydroxyadenine + NADH + H+ (R12988, EC 1.17.1.4). Catalysed by xanthine dehydrogenase/oxidase: 100367784, 100369948, 100370093, 100370241, 100371837, 100374085, 100374238, 100374711, 102807482, 102808189.
- 8-Hydroxyadenine => 2,8-Dihydroxyadenine. 8-Hydroxyadenine + H2O + Oxygen <=> 2,8-Dihydroxyadenine + Hydrogen peroxide (R12990, EC 1.17.3.2). Catalysed by xanthine dehydrogenase/oxidase: 100367784, 100369948, 100370093, 100370241, 100371837, 100374085, 100374238, 100374711, 102807482, 102808189.
- Adenine => 8-Hydroxyadenine. Adenine + H2O + Oxygen <=> 8-Hydroxyadenine + Hydrogen peroxide (R12989, EC 1.17.3.2). Catalysed by xanthine dehydrogenase/oxidase: 100367784, 100369948, 100370093, 100370241, 100371837, 100374085, 100374238, 100374711, 102807482, 102808189.
- Adenosine <=> AMP. ATP + Adenosine <=> ADP + AMP (R00185, EC 2.7.1.20). Catalysed by adenosine kinase: 100371695.
- Adenosine <=> Adenine. Adenosine + Orthophosphate <=> Adenine + alpha-D-Ribose 1-phosphate (R01561, EC 2.4.2.1). Catalysed by purine-nucleoside phosphorylase: 100377563.
- Xanthine => Xanthosine 5'-phosphate. Xanthosine 5'-phosphate + Diphosphate <=> Xanthine + 5-Phospho-alpha-D-ribose 1-diphosphate (R02142, EC 2.4.2.8). Catalysed by hypoxanthine phosphoribosyltransferase: 102800729.
- Xanthosine 5'-phosphate => Xanthosine. Xanthosine 5'-phosphate + H2O <=> Xanthosine + Orthophosphate (R02719, EC 3.1.3.5). Catalysed by 5'-nucleotidase: 100372896, 100374518, 102802362, 102803947, 102804620; 5'-nucleotidase: 100371131, 100371283, 100371388, 100371697, 100376987, 100378171, 100378832, 102804062.
- Xanthosine <=> Xanthine. Xanthosine + Orthophosphate <=> Xanthine + alpha-D-Ribose 1-phosphate (R02297, EC 2.4.2.1). Catalysed by purine-nucleoside phosphorylase: 100377563.
- Urea => HCO3- + Ammonia. Urea + 2 H2O <=> HCO3- + 2 Ammonia (R13420, EC 3.5.1.5). Catalysed by urease: 100376813.
- ADP => AMP. ADP + H2O <=> AMP + Orthophosphate (R00122, EC 3.6.1.5). Catalysed by apyrase: 100368830.
- P1,P4-Bis(5'-adenosyl)tetraphosphate => ATP. P1,P4-Bis(5'-adenosyl)tetraphosphate + H2O <=> ATP + AMP (R00184, EC 3.6.1.17). Catalysed by bis(5'-nucleosidyl)-tetraphosphatase: 100371369.
- ATP => ADP. ATP + H2O <=> ADP + Orthophosphate (R00086, EC 3.6.1.15, 3.6.1.5). Catalysed by apyrase: 100368830; nucleoside-triphosphatase: 100376182.
- ATP => AMP. ATP + H2O <=> AMP + Diphosphate (R00087, EC 3.6.1.9). Catalysed by ectonucleotide pyrophosphatase/phosphodiesterase family member 1/3: 102800943, 102806139.
- ATP => 3',5'-Cyclic AMP. ATP <=> 3',5'-Cyclic AMP + Diphosphate (R00089, EC 4.6.1.1). Catalysed by adenylate cyclase 2: 102803250; adenylate cyclase 3: ADCY3 (100372163); adenylate cyclase 5: 100376780; adenylate cyclase 8: 100370378.
- 3',5'-Cyclic AMP => AMP. 3',5'-Cyclic AMP + H2O <=> AMP (R00191, EC 3.1.4.17, 3.1.4.53). Catalysed by cAMP-specific phosphodiesterase 4: 100374315; dual 3',5'-cyclic-AMP and -GMP phosphodiesterase 11: 102802585; calcium/calmodulin-dependent 3',5'-cyclic nucleotide phosphodiesterase: 100376069; cGMP-dependent 3',5'-cyclic phosphodiesterase: 100370723; high affinity cAMP-specific 3',5'-cyclic phosphodiesterase 7: 100372640; high affinity cAMP-specific and IBMX-insensitive 3',5'-cyclic phosphodiesterase 8: PDE8B (100375120); cAMP and cAMP-inhibited cGMP 3',5'-cyclic phosphodiesterase 10: 102801166, 102803412; cGMP-inhibited 3',5'-cyclic phosphodiesterase A: 100372877.
- GMP => IMP. IMP + Ammonia + NADP+ <=> GMP + NADPH + H+ (R01134, EC 1.7.1.7). Catalysed by GMP reductase: 100375673.
- Guanine => GMP. GMP + Diphosphate <=> Guanine + 5-Phospho-alpha-D-ribose 1-diphosphate (R01229, EC 2.4.2.8). Catalysed by hypoxanthine phosphoribosyltransferase: 102800729.
- GDP => GMP. GDP + H2O <=> GMP + Orthophosphate (R00328, EC 3.6.1.5, 3.6.1.6). Catalysed by apyrase: 100368830; ectonucleoside triphosphate diphosphohydrolase 5/6: 100369288; soluble calcium-activated nucleotidase 1: 100378249; ectonucleoside triphosphate diphosphohydrolase 4: 100374157.
- dGTP => dGMP. dGTP + H2O <=> dGMP + Diphosphate (R01855, EC 3.6.1.-). Catalysed by XTP/dITP diphosphohydrolase: 102802438.
- dGMP <=> Deoxyguanosine. dGMP + H2O <=> Deoxyguanosine + Orthophosphate (R01968, EC 3.1.3.5, 3.1.3.89). Catalysed by 5'-nucleotidase: 100372896, 100374518, 102802362, 102803947, 102804620; 5'-deoxynucleotidase: 100376977; 5'-nucleotidase: 100371131, 100371283, 100371388, 100371697, 100376987, 100378171, 100378832, 102804062.
- dGMP <=> dGDP. ATP + dGMP <=> ADP + dGDP (R02090, EC 2.7.4.8). Catalysed by guanylate kinase: 100373228.
- N6-Succino-2-amino-2'-deoxyadenylate => dZMP. N6-Succino-2-amino-2'-deoxyadenylate <=> dZMP + Fumarate (R12851, EC 4.3.2.2). Catalysed by adenylosuccinate lyase: 100373704.
- dZMP => dZDP. dZMP + ATP <=> dZDP + ADP (R12852, EC 2.7.4.8). Catalysed by guanylate kinase: 100373228.
- dZDP => dZTP. dZDP + ATP <=> dZTP + ADP (R12853, EC 2.7.4.6). Catalysed by nucleoside-diphosphate kinase: 100366867, 102810230.
- Deoxyguanosine <=> Guanine. Deoxyguanosine + Orthophosphate <=> Guanine + 2-Deoxy-D-ribose 1-phosphate (R01969, EC 2.4.2.1). Catalysed by purine-nucleoside phosphorylase: 100377563.
- GTP => GDP. GTP + H2O <=> GDP + Orthophosphate (R00335, EC 3.6.1.5). Catalysed by apyrase: 100368830.
- GTP => GMP. GTP + H2O <=> GMP + Diphosphate (R00426, EC 3.6.1.9). Catalysed by ectonucleotide pyrophosphatase/phosphodiesterase family member 1/3: 102800943, 102806139.
- Guanosine 3',5'-bis(diphosphate) <=> GDP. Guanosine 3',5'-bis(diphosphate) + H2O <=> GDP + Diphosphate (R00336, EC 3.1.7.2). Catalysed by guanosine-3',5'-bis(diphosphate) 3'-pyrophosphohydrolase: 100374440.
- GTP => 3',5'-Cyclic GMP. GTP <=> 3',5'-Cyclic GMP + Diphosphate (R00434, EC 4.6.1.1, 4.6.1.2). Catalysed by guanylate cyclase, other: 100313627, 100374171, 100374319, 100377287, 100378914; adenylate cyclase 2: 102803250; adenylate cyclase 3: ADCY3; adenylate cyclase 5: 100376780; adenylate cyclase 8: 100370378; guanylate cyclase soluble subunit beta: 100368244, 100368682, 102807000; guanylate cyclase 2F: 100377012; atrial natriuretic peptide receptor 1: 100372572; guanylate cyclase 2G: 100367264, 100374109, 100375843, 100378113, 100378264, 100378417, 102805006.
- 3',5'-Cyclic GMP => GMP. 3',5'-Cyclic GMP + H2O <=> GMP (R01234, EC 3.1.4.17, 3.1.4.35). Catalysed by dual 3',5'-cyclic-AMP and -GMP phosphodiesterase 11: 102802585; calcium/calmodulin-dependent 3',5'-cyclic nucleotide phosphodiesterase: 100376069; retinal rod rhodopsin-sensitive cGMP 3',5'-cyclic phosphodiesterase subunit delta: 100313575; high affinity cGMP-specific 3',5'-cyclic phosphodiesterase 9: 100368787, 100370560; cGMP-specific 3',5'-cyclic phosphodiesterase, invertebrate: 100369315; cGMP-dependent 3',5'-cyclic phosphodiesterase: 100370723; cAMP and cAMP-inhibited cGMP 3',5'-cyclic phosphodiesterase 10: 102801166, 102803412; cGMP-inhibited 3',5'-cyclic phosphodiesterase A: 100372877.
- GTP => P1,P4-Bis(5'-guanosyl) tetraphosphate. P1,P4-Bis(5'-guanosyl) tetraphosphate + H2O <=> GTP + GMP (R01232, EC 3.6.1.17). Catalysed by bis(5'-nucleosidyl)-tetraphosphatase: 100371369.
- P1,P3-Bis(5'-adenosyl) triphosphate => ADP. P1,P3-Bis(5'-adenosyl) triphosphate + H2O <=> ADP + AMP (R00187, EC 3.6.1.29). Catalysed by bis(5'-adenosyl)-triphosphatase: 102800525.
- ITP => IDP. ITP + H2O <=> IDP + Orthophosphate (R00719, EC 3.6.1.5). Catalysed by apyrase: 100368830.
- IDP <=> ITP. ATP + IDP <=> ADP + ITP (R00722, EC 2.7.4.6). Catalysed by nucleoside-diphosphate kinase: 100366867, 102810230; adenylate/nucleoside-diphosphate kinase: 100377582.
- ITP => IMP. ITP + H2O <=> IMP + Diphosphate (R00720, EC 3.6.1.66). Catalysed by XTP/dITP diphosphohydrolase: 102802438.
- IDP => IMP. IDP + H2O <=> IMP + Orthophosphate (R00961, EC 3.6.1.5, 3.6.1.6). Catalysed by apyrase: 100368830; ectonucleoside triphosphate diphosphohydrolase 5/6: 100369288; soluble calcium-activated nucleotidase 1: 100378249; ectonucleoside triphosphate diphosphohydrolase 4: 100374157.
- ADP-ribose => D-Ribose 5-phosphate. ADP-ribose + H2O <=> AMP + D-Ribose 5-phosphate (R01054, EC 3.6.1.13, 3.6.1.53). Catalysed by manganese-dependent ADP-ribose/CDP-alcohol diphosphatase: 100369075; ADP-ribose diphosphatase / 8-oxo-dGDP phosphatase / ADP-D-ribose pyrophosphorylase: 100371378; ADP-ribose diphosphatase: 100373271.
- alpha-D-Ribose 1-phosphate <=> D-Ribose 5-phosphate (R01057, EC 5.4.2.2). Catalysed by phosphoglucomutase: PGM1 (100367965).
- P1,P4-Bis(5'-xanthosyl) tetraphosphate => XTP. P1,P4-Bis(5'-xanthosyl) tetraphosphate + H2O <=> XTP + Xanthosine 5'-phosphate (R02805, EC 3.6.1.17). Catalysed by bis(5'-nucleosidyl)-tetraphosphatase: 100371369.
- XTP => Xanthosine 5'-phosphate. XTP + H2O <=> Xanthosine 5'-phosphate + Diphosphate (R02720, EC 3.6.1.66). Catalysed by XTP/dITP diphosphohydrolase: 102802438.
- dIDP <=> dITP. ATP + dIDP <=> ADP + dITP (R03530, EC 2.7.4.6). Catalysed by nucleoside-diphosphate kinase: 100366867, 102810230; adenylate/nucleoside-diphosphate kinase: 100377582.
- dITP => 2'-Deoxyinosine 5'-phosphate. dITP + H2O <=> 2'-Deoxyinosine 5'-phosphate + Diphosphate (R03531, EC 3.6.1.66). Catalysed by XTP/dITP diphosphohydrolase: 102802438.
- Sulfate => Adenylyl sulfate. ATP + Sulfate <=> Diphosphate + Adenylyl sulfate (R00529, EC 2.7.7.4). Catalysed by 3'-phosphoadenosine 5'-phosphosulfate synthase: 100375144.
- Adenylyl sulfate => 3'-Phosphoadenylyl sulfate. ATP + Adenylyl sulfate <=> ADP + 3'-Phosphoadenylyl sulfate (R00509, EC 2.7.1.25). Catalysed by 3'-phosphoadenosine 5'-phosphosulfate synthase: 100375144.

Name of this pathway: Purine metabolism - Saccoglossus kowalevskii (acorn worm)
KEGG pathway sko00230
Class: Metabolism > Nucleotide metabolism

[Modules complete in this genome]
- Adenine ribonucleotide biosynthesis, IMP => ADP,ATP (M00049)
- Guanine ribonucleotide biosynthesis, IMP => GDP,GTP (M00050)
- Deoxyribonucleotide biosynthesis, ADP/GDP/CDP/UDP => dATP/dGTP/dCTP/dUTP (M00053)
- PRPP biosynthesis, ribose-5P => PRPP (M00005)
- Purine degradation, xanthine => urea (M00546)
- Guanine ribonucleotide degradation, GMP => Urate (M00959)
- Adenine ribonucleotide degradation, AMP => Urate (M00958)
